Pathway: Benzoate degradation - Corynebacterium xerosis
KEGG pathway cxe00362
Organism: Corynebacterium xerosis (Prokaryotes > Bacteria > Actinomycetota > Corynebacterium)
Projected from a reference pathway through KEGG orthologs, so not all of it need apply to this organism.
Class: Metabolism > Xenobiotics biodegradation and metabolism

Reactions:
2-Oxo-2,3-dihydrofuran-5-acetate => 3-Oxoadipate. 2-Oxo-2,3-dihydrofuran-5-acetate + H2O <=> 3-Oxoadipate (R02991, EC 3.1.1.24). Catalysed by 3-oxoadipate enol-lactonase: pcaD (FOB82_01865).
Cyclohexane-1-carboxylate => trans-4-Hydroxycyclohexanecarboxylate. Cyclohexane-1-carboxylate + 2 Reduced ferredoxin + Oxygen + 2 H+ <=> trans-4-Hydroxycyclohexanecarboxylate + 2 Oxidized ferredoxin + H2O (R13327, EC 1.14.15.40). Catalysed by 3-phenylpropionate/trans-cinnamate dioxygenase ferredoxin reductase component: FOB82_09125.
2-Carboxy-2,5-dihydro-5-oxofuran-2-acetate <=> 2-Oxo-2,3-dihydrofuran-5-acetate. 2-Carboxy-2,5-dihydro-5-oxofuran-2-acetate <=> 2-Oxo-2,3-dihydrofuran-5-acetate + CO2 (R03470, EC 4.1.1.44). Catalysed by 4-carboxymuconolactone decarboxylase: FOB82_04800.
3-Hydroxypimeloyl-CoA => 3-Oxopimeloyl-CoA. 3-Hydroxypimeloyl-CoA + NAD+ <=> 3-Oxopimeloyl-CoA + NADH + H+ (R05305, EC 1.1.1.35). Catalysed by 3-hydroxyacyl-CoA dehydrogenase / enoyl-CoA hydratase / 3-hydroxybutyryl-CoA epimerase: FOB82_04785.
Crotonoyl-CoA => (S)-3-Hydroxybutanoyl-CoA. (S)-3-Hydroxybutanoyl-CoA <=> Crotonoyl-CoA + H2O (R03026, EC 4.2.1.17). Catalysed by enoyl-CoA hydratase: FOB82_03395; 3-hydroxyacyl-CoA dehydrogenase / enoyl-CoA hydratase / 3-hydroxybutyryl-CoA epimerase: FOB82_04785.
(S)-3-Hydroxybutanoyl-CoA => Acetoacetyl-CoA. (S)-3-Hydroxybutanoyl-CoA + NADP+ <=> Acetoacetyl-CoA + NADPH + H+ (R01976, EC 1.1.1.157). Catalysed by 3-hydroxybutyryl-CoA dehydrogenase: FOB82_01540.
Acetoacetyl-CoA => Acetyl-CoA. 2 Acetyl-CoA <=> CoA + Acetoacetyl-CoA (R00238, EC 2.3.1.9). Catalysed by acetyl-CoA C-acetyltransferase: FOB82_08015, FOB82_03730, FOB82_04780.

Compounds on the reference map, across all species:
Pyruvate; Acetyl-CoA; Oxaloacetate; Acetaldehyde; Catechol; Succinyl-CoA; Phenol; 4-Hydroxybenzoate; Benzoate; 2,3-Dihydroxybenzoate; 3,4-Dihydroxybenzoate; Acetoacetyl-CoA; Benzoyl-CoA; Glutaryl-CoA; Hydroquinone; 3-Hydroxybenzoate; 2-Hydroxy-2,4-pentadienoate; 2,5-Dihydroxybenzoate; 2-Hydroxymuconate semialdehyde; 3-Oxoadipate; Crotonoyl-CoA; Pimeloyl-CoA; (S)-3-Hydroxybutanoyl-CoA; 3-Carboxy-cis,cis-muconate; 2-Carboxy-2,5-dihydro-5-oxofuran-2-acetate; Benzene; Resorcinol; 2-Maleylacetate; 3-Oxoadipyl-CoA; Glutaconyl-1-CoA; cis,cis-Muconate; 2-Hydroxymuconate; 4-Methoxybenzoate; Benzene-1,2,4-triol; 4-Hydroxybenzoyl-CoA; gamma-Oxalocrotonate; 2-Oxo-2,3-dihydrofuran-5-acetate; 4-Hydroxy-2-oxopentanoate; 2-Pyrone-4,6-dicarboxylate; 3-Hydroxy-cis,cis-muconate; 4-Oxocyclohexanecarboxylate; cis-1,2-Dihydrobenzene-1,2-diol; 4-Carboxy-4-hydroxy-2-oxoadipate; (1E,3E)-4-Hydroxybuta-1,3-diene-1,2,4-tricarboxylate; trans-4-Hydroxycyclohexanecarboxylate; (1E)-4-Oxobut-1-ene-1,2,4-tricarboxylate; 3-Carboxy-2-hydroxymuconate semialdehyde; 4-Carboxy-2-hydroxymuconate semialdehyde; 3-Carboxy-2,5-dihydro-5-oxofuran-2-acetate; 2-Hydroxy-2-hydropyrone-4,6-dicarboxylate; Parapyruvate; 4-Methylene-2-oxoglutarate; (1R,6S)-1,6-Dihydroxycyclohexa-2,4-diene-1-carboxylate; Cyclohexa-1,5-diene-1-carbonyl-CoA; 2-Aminobenzenesulfonate; 3-Sulfocatechol; 3-Hydroxypimeloyl-CoA; 3-Oxopimeloyl-CoA; 6-Carboxyhex-2-enoyl-CoA; 6-Hydroxycyclohex-1-ene-1-carbonyl-CoA; Cyclohexa-2,5-diene-1-carbonyl-CoA; Cyclohexa-1,4-diene-1-carbonyl-CoA; Cyclohex-1-ene-1-carbonyl-CoA; 2-Hydroxycyclohexane-1-carbonyl-CoA; 2-Oxocyclohexane-1-carbonyl-CoA; 6-Oxocyclohex-1-ene-1-carbonyl-CoA; Cyclohexane-1-carboxylate; Cyclohexane-1-carbonyl-CoA; 5-Carboxy-2-pentenoyl-CoA; (S)-5-Oxo-2,5-dihydrofuran-2-acetate; 3,4-Didehydroadipyl-CoA; 3,4-Didehydroadipyl-CoA semialdehyde; 2,3-Epoxy-2,3-dihydrobenzoyl-CoA; 2,6-Dihydroxybenzoate; cis-4-Hydroxycyclohexane-1-carboxylate; 4-Oxocyclohex-2-ene-1-carboxylate; 4-Oxocyclohex-2,5-dienecarboxylate

Related pathways:
Glycolysis / Gluconeogenesis; Citrate cycle (TCA cycle); Tyrosine metabolism; Phenylalanine metabolism; Aminobenzoate degradation; Folate biosynthesis
